CMP-3-deoxy-D-manno-octulosonate biosynthesis in Geomonas terrae

Class: Nucleotide-sugar biosynthesis. Proteins placed by automatic annotation (unreviewed entries).

Sub-pathway: CMP-3-deoxy-D-manno-octulosonate from 3-deoxy-D-manno-octulosonate and CTP
Step 1 of 1: 3-deoxy-manno-octulosonate cytidylyltransferase (EC 2.7.7.38). Genes: kdsB (E4633_16550, A0A4V3NZ72)
  3-deoxy-alpha-D-manno-oct-2-ulosonate + CTP = CMP-3-deoxy-beta-D-manno-octulosonate + diphosphate [RHEA:23448]
